EMBL GEMs Marininema mesophilum DSM 45610, a genome-scale metabolic model of Marininema mesophilum DSM 45610: subsystems with one or two reactions
The model file names no subsystems; reactions are grouped by the subsystem or pathway that their identifiers have in BiGG, VMH, KEGG or MetaCyc, so a group may be only a fragment of its pathway.

- 2-Oxoglutarate + H+ + Isochorismate -> 2-Succinyl-6-hydroxy-2,4-cyclohexadiene-1-carboxylate + CO2 + Pyruvate in the cytosol. 2 succinyl 6 hydroxy 2 4 cyclohexadiene 1 carboxylate synthase (EC 2.2.1.9, 2.5.1.64, 4.1.1.71), encoded by WP_091741398.1.
Subsystem: Ubiquinone and other terpenoid-quinone biosynthesis

- CoA + 3-Oxoadipyl-CoA -> Acetyl-CoA + Succinyl-CoA in the cytosol. 3-oxoadipyl-CoA thiolase (EC 2.3.1.174), encoded by WP_091737086.1 or WP_091741337.1.
Subsystem: Benzoate degradation

- 4-Aminobutanal + H2O + NADP+ -> 4-Aminobutanoate + 2 H+ + NADPH in the cytosol. 4-Aminobutyraldehyde:NAD+ oxidoreductase (EC 1.2.1.3), encoded by WP_091736023.1.
Subsystem: Urea cycle and metabolism of amino groups

- ATP + CoA + Propionate (n-C3:0) -> AMP + Propanoyl-CoA + Diphosphate in the cytosol. Acetyl-CoA synthase (propionate) (EC 6.2.1.17), encoded by WP_091742308.1 or WP_091742691.1.
- ATP + Bicarbonate + Propanoyl-CoA -> ADP + H+ + (S)-Methylmalonyl-CoA + Phosphate in the cytosol. Propionyl-CoA carboxylase (EC 6.4.1.3), encoded by WP_091735410.1 or WP_091737330.1 or (WP_091734808.1 and WP_091737330.1).
Subsystem: Propanoate metabolism

- Acetyl phosphate + H2O -> Acetate + H+ + Phosphate in the cytosol. Acylphosphatase (2) (EC 3.6.1.7), encoded by WP_091740923.1.
Subsystem: Pyruvate Met

- DAMP + DATP <-> 2 DADP in the cytosol. Adenylate kinase (d form), encoded by WP_091739379.1.
- ATP + H+ + Sulfate -> Adenosine 5'-phosphosulfate + Diphosphate in the cytosol. Sulfate adenylyltransferase (EC 2.7.7.4), encoded by WP_091739648.1 or WP_091742458.1.
Subsystem: Nucleotides

- 5-amino-1-(5-phospho-D-ribosyl)imidazole + ATP + CO2 + H2O -> 5-amino-1-(5-phospho-D-ribosyl)imidazole-4-carboxylate + ADP + 2 H+ + Phosphate in the cytosol. Phosphoribosylaminoimidazole carboxylase  ATP dependent, encoded by WP_091740354.1 and WP_091740357.1.
Subsystem: Purine metabolism (De novo)

- 2-Oxoglutarate + D-Alanine <-> D-Glutamate + Pyruvate in the cytosol. D-alanine transaminase (EC 2.6.1.21), encoded by WP_091736054.1.
Subsystem: Stickland Reaction

- H2O + NAD+ + Indole 3 acetaldehyde -> 2 H+ + NADH + Indole 3 acetate in the cytosol. Aldehyde dehydrogenase (indole-3-acetaldehyde, NAD) (EC 1.2.1.3), encoded by WP_091740011.1.
Subsystem: Tryptophan metabolism

- Betaine aldehyde + H2O + NAD+ -> Glycine betaine + 2 H+ + NADH in the cytosol. Betaine-aldehyde dehydrogenase (EC 1.2.1.8), encoded by WP_091736291.1.
- Glycine + H+ + Lipoylprotein -> CO2 + S Aminomethyldihydrolipoylprotein in the cytosol. Glycine-cleavage complex (EC 1.4.4.2), encoded by WP_091736014.1 and WP_091736017.1.
Subsystem: Glycine, serine and threonine metabolism

- Betaine aldehyde + H2O + NADP+ -> Glycine betaine + 2 H+ + NADPH in the cytosol. Betaine-aldehyde dehydrogenase (EC 1.2.1.8), encoded by WP_091736291.1.
Subsystem: Alternate Carbon and Nitrogen source, Amines and Polyamines Metabolism

- H2O + Cellobiose -> 2 D-Glucose in the cytosol. Beta-glucosidase (EC 3.2.1.74), encoded by WP_091736033.1.
- H2O + Maltose -> 2 D-Glucose in the cytosol. Alpha glucosidase (EC 3.2.1.20), encoded by WP_091738016.1.
Subsystem: Starch and sucrose metabolism

- NAD+ + R R 2 3 Butanediol <-> H+ + NADH + R Acetoin in the cytosol. R R  butanediol dehydrogenase (EC 1.1.1.4), encoded by WP_091736374.1.
- CO2 + H2O <-> H+ + Bicarbonate in the cytosol. HCO3 equilibration reaction (EC 4.2.1.1), encoded by WP_091741196.1 (can also be spontaneous).
Subsystem: Butanoate metabolism

- Choline + NAD+ -> Betaine aldehyde + H+ + NADH in the cytosol. Choline dehydrogenase (EC 1.1.1.1), encoded by WP_091742394.1.
- D-Alanine + H2O + O2 -> Hydrogen peroxide + Ammonium + Pyruvate in the cytosol. D amino acid oxidase (EC 1.4.3.3), encoded by WP_091735135.1.
Subsystem: Other Amino Acid Metabolism

- Choline + FAD -> Betaine aldehyde + FADH2 in the cytosol. Choline dehydrogenase  FAD dependent (EC 1.1.99.1), encoded by WP_091735990.1.
Subsystem: Other function

- Dihydroneopterin -> Glycolaldehyde + 2 Amino 4 hydroxy 6 hydroxymethyl 7 8 dihydropteridine in the cytosol. Dihydroneopterin aldolase, encoded by WP_091739454.1.
- 4-Aminobenzoate + 2 Amino 4 hydroxy 6 hydroxymethyl 7 8 dihydropteridine -> Dihydropteroate + H2O in the cytosol. Dihydropteroate synthase, encoded by WP_091739451.1.
Subsystem: Folate biosynthesis

- (S)-Dihydroorotate + Menaquinone 6 <-> Orotate + Menaquinol 6 in the cytosol. DHORD3 (EC 1.3.3.1), encoded by WP_091737058.1.
Subsystem: UTP/CTP de novo Synthesis

- GTP + 3 H2O -> Formate + 2 H+ + Diphosphate + 2 5 Diamino 6 hydroxy 4 5 phosphoribosylamino pyrimidine in the cytosol. GTP cyclohydrolase II, encoded by WP_091737407.1.
- H+ + H2O + 2 5 Diamino 6 hydroxy 4 5 phosphoribosylamino pyrimidine -> 5-Amino-6-(5'-phosphoribosylamino)uracil + Ammonium in the cytosol. Diaminohydroxyphosphoribosylaminopyrimidine deaminase, encoded by WP_091737401.1.
Subsystem: Riboflavin metabolism

- FADH2 + Menaquinone 6 -> FAD + Menaquinol 6 in the cytosol. FADOX, no gene assigned.
- NADP+ + Reduced ferredoxin <-> H+ + NADPH + Oxidized ferredoxin in the cytosol. FRDO (EC 1.18.1.2), no gene assigned.
Subsystem: Respiratory chain

- Formate + NAD+ -> CO2 + NADH in the cytosol. Formate dehydrogenase (EC 1.2.1.2), encoded by WP_091734680.1 and WP_091741959.1.
Subsystem: Methane metabolism

- 2 Fe3+ [extracellular space] + Ubiquinol [cytosol] -> 2 Fe2+ [extracellular space] + 2 H+ [extracellular space] + Ubiquinone [cytosol]. Quinon:iron(III) oxidoreductase, no gene assigned.
Subsystem: Energy Metabolism

- H+ + NADP+ + 2 Reduced ferredoxin <-> NADPH + 2 Oxidized ferredoxin in the cytosol. Ferredoxin---NADP+ reductase (EC 1.18.1.2), no gene assigned.
- H+ + NADPH + 0.5 O2 -> H2O + NADP+ in the cytosol. Mehler reaction (EC 1.6.3.2), encoded by WP_091739921.1.
Subsystem: Photosynthesis

- 5,6,7,8-Tetrahydrofolate + S Aminomethyldihydrolipoylprotein -> 5,10-Methylenetetrahydrofolate + Ammonium + Dihydrolipolprotein in the cytosol. Glycine cleavage complex (EC 2.1.2.10), encoded by WP_091736011.1.
Subsystem: One carbon pool by folate

- H2O + Tryptophanyl-beta-D-glucuronide -> D-Glucuronate + H+ + L-Tryptophan in the cytosol. Beta-glucuronidase (tryptophanyl), no gene assigned.
- L-Tryptophan + UDP-D-glucuronate <-> UDP + Tryptophanyl-beta-D-glucuronide in the cytosol. Glucuronosyltransferase (tryptophanyl), no gene assigned.
Subsystem: Galactose metabolism

- D-Glyceraldehyde + H2O + NAD+ -> (R)-Glycerate + 2 H+ + NADH in the cytosol. D-Glyceraldehyde dehydrogenase (EC 1.2.1.3), encoded by WP_091736023.1 or WP_091740011.1.
Subsystem: Glycerolipid metabolism

- 2 Reduced glutathione + Hydrogen peroxide -> Oxidized glutathione + 2 H2O in the cytosol. Glutathione peridoxase (EC 1.11.1.9), encoded by WP_091741474.1 or WP_091742511.1.
Subsystem: Glutathione metabolism

- 2-Hydroxyhepta-2-4-dienedioate <-> 2-Oxohept-3-ene-1,7-dioate in the cytosol. 2-hydroxyhepta-2,4-diene-1,7-dioate isomerase, encoded by WP_091735416.1.
Subsystem: Tyrosine metabolism

- Hydroxymethylglutaryl CoA -> Acetoacetate + Acetyl-CoA in the cytosol. Hydroxymethylglutaryl-CoA lyase (EC 4.1.3.4), encoded by WP_091734805.1.
Subsystem: Terpenoid backbone biosynthesis

- Isocitrate + NAD+ <-> 2-Oxoglutarate + CO2 + NADH in the cytosol. Isocitrate dehydrogenase (NAD) (EC 1.1.1.41), encoded by WP_091742802.1.
Subsystem: Citrate cycle (TCA cycle)

- CoA + NAD+ + Propanal <-> H+ + NADH + Propanoyl-CoA in the cytosol. Methylmalonate-semialdehyde dehydrogenase (propanol) (EC 1.2.1.87), no gene assigned.
Subsystem: 1 2 Propanediol Catabolism

- H+ + 5,10-Methylenetetrahydrofolate + 2 NADH + Ferredoxin (oxidized form 4:2) <-> 5-Methyltetrahydrofolate + 2 NAD+ + Ferredoxin (reduced form 4:2) in the cytosol. 5,10-methylenetetrahydrofolate reductase (Ferredoxin) Electron bifurcating, no gene assigned.
Subsystem: Wood Ljungadhl Pathway

- H+ + Nicotinate + 5-Phospho-alpha-D-ribose 1-diphosphate -> Nicotinate D-ribonucleotide + Diphosphate in the cytosol. NAPRTase (EC 2.4.2.11), encoded by WP_091740062.1.
Subsystem: Nicotinate and nicotinamide metabolism

- ATP + IDP -> ADP + ITP in the cytosol. Nucleoside diphosphate kinase  ATPIDP (EC 2.7.4.6), encoded by WP_091737623.1.
Subsystem: Purine metabolism

- H+ + Ammonia <-> Ammonium in the cytosol. Ammomnium proton dissociation, spontaneous (no gene).
Subsystem: Other

- ATP + H2O -> ADP + H+ + Phosphate in the cytosol. Nucleoside-triphosphatase (ATP) (EC 3.6.4.9), encoded by WP_091734605.1 or WP_091735297.1 or WP_091736822.1 or WP_091739054.1.
- ATP + H2O -> ADP + H+ + Phosphate in the cytosol. ATP maintenance requirement (EC 3.6.1.15, 3.6.1.3, 3.6.1.5), spontaneous (no gene).
Subsystem: Biomass and maintenance functions

- Nitrate + Reduced thioredoxin -> H2O + Nitrite + Oxidized thioredoxin in the cytosol. NTRARz, no gene assigned.
Subsystem: Nitrite metabolism

- H+ + Oxalate -> CO2 + Formate in the cytosol. Oxalate decarboxylase (EC 4.1.1.2), encoded by WP_091741172.1.
Subsystem: Photorespiration/Glyoxylate Degredation

- H+ + Pyruvate + Lipoamide -> CO2 + S-Acetyldihydrolipoamide in the cytosol. Pyruvate dehydrogenase (lipoamide) (EC 1.2.4.1), no gene assigned.
- CoA + S-Acetyldihydrolipoamide <-> Acetyl-CoA + Dihydrolipoamide in the cytosol. Pyruvate dehydrogenase (dihydrolipoamide) reversible (EC 2.3.1.12), no gene assigned.
Subsystem: Gluconeogenesis

- H2O + Phosphatidyl 1D myo inositol -> 1,2-Diacyl-sn-glycerol (dihexadecanoyl, n-C16:0) + H+ + 1D-myo-Inositol 1-phosphate in the cytosol. PLCD, no gene assigned.
Subsystem: Fatty Acid Metabolism

- H2O + Raffinose -> D-Fructose + Melibiose in the periplasm. Raffinose hydrolase (EC 3.2.1.26), encoded by WP_091740098.1.
Subsystem: Alternate Carbon source

- H+ [extracellular space] + Ribitol [extracellular space] -> H+ [cytosol] + Ribitol [cytosol]. Ribitol transport in via proton symporter, no gene assigned.
- NAD+ + Ribitol <-> H+ + NADH + D-Ribulose in the cytosol. Ribitol dehydrogenase (EC 1.1.1.56), encoded by WP_091738523.1.
Subsystem: Pentose and glucuronate interconversions

- H+ [extracellular space] + D-Sorbitol [extracellular space] -> H+ [cytosol] + D-Sorbitol [cytosol]. D sorbitol transport in via proton symport, no gene assigned.
Subsystem: Secondary transporters

- D-Fructose 6-phosphate + UDPglucose -> H+ + Sucrose 6-phosphate + UDP in the cytosol. Sucrose phosphate synthase (EC 2.4.1.14), encoded by WP_091742998.1.
Subsystem: Glycogen and sucrose metabolism

- Pyruvate + L-Serine <-> L-Alanine + Hydroxypyruvate in the cytosol. Serine-pyruvate aminotransferase (EC 2.6.1.51), encoded by WP_091737488.1.
Subsystem: Alanine, aspartate and glutamate metabolism

- H+ + NADPH + Succinyl-CoA <-> CoA + NADP+ + Succinic semialdehyde in the cytosol. Succinyl-coA reductase (NADPH) (EC 1.2.1.76), encoded by WP_091736634.1.
Subsystem: Oxidoreduction of electron transfer metabolites

- Succinate [cytosol] + Fumarate [extracellular space] <-> Fumarate [cytosol] + Succinate [extracellular space]. Succinate:fumarate antiporter, no gene assigned.
Subsystem: FUM transport

- 4 H+ + 3 NADPH + Sulfite -> 3 H2O + Hydrogen sulfide + 3 NADP+ in the cytosol. Sulfite reductase  NADPH2 (EC 1.8.1.2), no gene assigned.
Subsystem: Phosphate and sulfur

- DTDP-L-rhamnose + NADP+ <-> DTDP-4-dehydro-6-deoxy-L-mannose + H+ + NADPH in the cytosol. DTDP-4-dehydrorhamnose reductase (EC 1.1.1.133), encoded by WP_091740860.1.
Subsystem: Lipopolysaccharide biosynthesis

- Hydrogen peroxide + Reduced thioredoxin -> 2 H2O + Oxidized thioredoxin in the cytosol. Hydrogen peroxide reductase (thioredoxin) (EC 1.11.1.16), encoded by WP_091738921.1 and WP_091743027.1.
Subsystem: Cofactor and Prosthetic Group Metabolism

- H2O + Thiamin -> 4-Amino-5-hydroxymethyl-2-methylpyrimidine + 4-Methyl-5-(2-hydroxyethyl)-thiazole + H+ in the cytosol. Thiaminase (EC 3.5.99.2), no gene assigned.
Subsystem: Thiamine metabolism

- H2O + UDP-N-acetyl-D-glucosamine -> N-Acetyl-D-mannosamine + H+ + UDP in the cytosol. UDP-N-acetyl-D-glucosamine 2-epimerase (Hydrolysis) (EC 5.1.3.7), encoded by WP_091736603.1 or WP_091738208.1 or WP_091742415.1.
Subsystem: Aminosugar metabolism